Organism: Beta vulgaris subsp. vulgaris
Source: MapMan bin assignment (MapMan store resource 534)

Genes assigned to this bin (1):
- bv_007760_erjc

MapMan bin: RNA processing > RNA export > TREX-2 ribonucleoparticle (RNP) trafficking complex > component PCID2/Thp1
Identifier: 16.3.3.2
Parent bin: RNA processing > RNA export > TREX-2 ribonucleoparticle (RNP) trafficking complex
